Glycerolipid metabolism - Candidatus Nanopelagicus limnae
KEGG pathway abam00561
Organism: Candidatus Nanopelagicus limnae (Prokaryotes > Bacteria > Actinomycetota > Nanopelagicus)
Genes are placed on KEGG's reference pathway by orthology. The organism may not use every step.
Class: Metabolism > Lipid metabolism

Reactions:
* 1-Acyl-sn-glycerol 3-phosphate => Phosphatidate. Phosphatidate + CoA <=> 1-Acyl-sn-glycerol 3-phosphate + Acyl-CoA (R02241, EC 2.3.1.51). Catalysed by 1-acyl-sn-glycerol-3-phosphate acyltransferase: B1s21122_02595.
* 1,2-Diacyl-sn-glycerol => Phosphatidate. ATP + 1,2-Diacyl-sn-glycerol <=> ADP + Phosphatidate (R02240, EC 2.7.1.107). Catalysed by diacylglycerol kinase (ATP): B1s21122_03330.
* D-Glyceraldehyde <=> D-Glycerate. D-Glyceraldehyde + NAD+ + H2O <=> D-Glycerate + NADH + H+ (R01752, EC 1.2.1.3). Catalysed by aldehyde dehydrogenase (NAD+): B1s21122_01175.
* Glycerol <=> D-Glyceraldehyde. Glycerol + NADP+ <=> D-Glyceraldehyde + NADPH + H+ (R01041, EC 1.1.1.2). Catalysed by alcohol dehydrogenase (NADP+): B1s21122_03240.
